A KEGG organism pathway
Organism: Galleria mellonella (greater wax moth) (Eukaryotes > Animals > Insects > Lepidoptera)
Derived from the reference map by orthology, which does not show that the pathway is active here.
Only part of this genome's gene assignments is listed here.

## Reaction sequence 1
(1) L-Leucine <=> 4-Methyl-2-oxopentanoate. L-Leucine + 2-Oxoglutarate <=> 4-Methyl-2-oxopentanoate + L-Glutamate (R01090, EC 2.6.1.42). Catalysed by branched-chain amino acid aminotransferase: Bcat (113523398).
(2) 4-Methyl-2-oxopentanoate + Enzyme N6-(lipoyl)lysine => [Dihydrolipoyllysine-residue (2-methylpropanoyl)transferase] S-(3-methylbutanoyl)dihydrolipoyllysine. 4-Methyl-2-oxopentanoate + Thiamin diphosphate <=> 3-Methyl-1-hydroxybutyl-ThPP + CO2 (R07601, EC 1.2.4.4). Catalysed by 2-oxoisovalerate dehydrogenase E1 component subunit alpha: BckdhA (113513263); 2-oxoisovalerate dehydrogenase E1 component subunit beta: BckdhB (113523136). Then: 3-Methyl-1-hydroxybutyl-ThPP + Enzyme N6-(lipoyl)lysine <=> [Dihydrolipoyllysine-residue (2-methylpropanoyl)transferase] S-(3-methylbutanoyl)dihydrolipoyllysine + Thiamin diphosphate (R07602, EC 1.2.4.4). Catalysed by 2-oxoisovalerate dehydrogenase E1 component subunit alpha: BckdhA; 2-oxoisovalerate dehydrogenase E1 component subunit beta: BckdhB.
(3) [Dihydrolipoyllysine-residue (2-methylpropanoyl)transferase] S-(3-methylbutanoyl)dihydrolipoyllysine => 3-Methylbutanoyl-CoA + Enzyme N6-(dihydrolipoyl)lysine. 3-Methylbutanoyl-CoA + Enzyme N6-(dihydrolipoyl)lysine <=> CoA + [Dihydrolipoyllysine-residue (2-methylpropanoyl)transferase] S-(3-methylbutanoyl)dihydrolipoyllysine (R04097, EC 2.3.1.168). Catalysed by 2-oxoisovalerate dehydrogenase E2 component (dihydrolipoyl transacylase): Dbct (113511682).
(4) Enzyme N6-(dihydrolipoyl)lysine => Enzyme N6-(lipoyl)lysine. Enzyme N6-(dihydrolipoyl)lysine + NAD+ <=> Enzyme N6-(lipoyl)lysine + NADH + H+ (R07618, EC 1.8.1.4). Catalysed by dihydrolipoyl dehydrogenase: DLDH (113511862).
(5) From the product of step 3: 3-Methylbutanoyl-CoA => 3-Methylcrotonyl-CoA. 3-Methylbutanoyl-CoA + FAD <=> 3-Methylcrotonyl-CoA + FADH2 (R04095, EC 1.3.8.4, 1.3.8.7). Catalysed by acyl-CoA dehydrogenase: Mcad (113518286); isovaleryl-CoA dehydrogenase: Ivd (113511922).
(6) 3-Methylcrotonyl-CoA => 3-Methylglutaconyl-CoA. ATP + 3-Methylcrotonyl-CoA + HCO3- <=> ADP + Orthophosphate + 3-Methylglutaconyl-CoA (R04138, EC 6.4.1.4). Catalysed by 3-methylcrotonyl-CoA carboxylase alpha subunit: Mccc1 (113522537); 3-methylcrotonyl-CoA carboxylase beta subunit: Mccc2 (113521631).
(7) 3-Methylglutaconyl-CoA <=> (S)-3-Hydroxy-3-methylglutaryl-CoA. (S)-3-Hydroxy-3-methylglutaryl-CoA <=> 3-Methylglutaconyl-CoA + H2O (R02085, EC 4.2.1.18). Catalysed by methylglutaconyl-CoA hydratase: 113513862.
(8) (S)-3-Hydroxy-3-methylglutaryl-CoA => Acetoacetate. (S)-3-Hydroxy-3-methylglutaryl-CoA <=> Acetyl-CoA + Acetoacetate (R01360, EC 4.1.3.4). Catalysed by hydroxymethylglutaryl-CoA lyase: Hmgc (113518202).

## Further reactions
3-Methyl-2-oxobutanoic acid + Thiamin diphosphate => 2-Methyl-1-hydroxypropyl-ThPP. 3-Methyl-2-oxobutanoic acid + Thiamin diphosphate <=> 2-Methyl-1-hydroxypropyl-ThPP + CO2 (R07599, EC 1.2.4.4). Catalysed by 2-oxoisovalerate dehydrogenase E1 component subunit alpha: BckdhA; 2-oxoisovalerate dehydrogenase E1 component subunit beta: BckdhB.
2-Methyl-1-hydroxypropyl-ThPP + Enzyme N6-(lipoyl)lysine <=> [Dihydrolipoyllysine-residue (2-methylpropanoyl)transferase] S-(2-methylpropanoyl)dihydrolipoyllysine + Thiamin diphosphate (R07600, EC 1.2.4.4). Catalysed by 2-oxoisovalerate dehydrogenase E1 component subunit alpha: BckdhA; 2-oxoisovalerate dehydrogenase E1 component subunit beta: BckdhB.
(S)-3-Methyl-2-oxopentanoic acid + Thiamin diphosphate => 2-Methyl-1-hydroxybutyl-ThPP. (S)-3-Methyl-2-oxopentanoic acid + Thiamin diphosphate <=> 2-Methyl-1-hydroxybutyl-ThPP + CO2 (R07603, EC 1.2.4.4). Catalysed by 2-oxoisovalerate dehydrogenase E1 component subunit alpha: BckdhA; 2-oxoisovalerate dehydrogenase E1 component subunit beta: BckdhB.
Enzyme N6-(lipoyl)lysine + 2-Methyl-1-hydroxybutyl-ThPP => [Dihydrolipoyllysine-residue (2-methylpropanoyl)transferase] S-(2-methylbutanoyl)dihydrolipoyllysine + Thiamin diphosphate. 2-Methyl-1-hydroxybutyl-ThPP + Enzyme N6-(lipoyl)lysine <=> [Dihydrolipoyllysine-residue (2-methylpropanoyl)transferase] S-(2-methylbutanoyl)dihydrolipoyllysine + Thiamin diphosphate (R07604, EC 1.2.4.4). Catalysed by 2-oxoisovalerate dehydrogenase E1 component subunit alpha: BckdhA; 2-oxoisovalerate dehydrogenase E1 component subunit beta: BckdhB.
[Dihydrolipoyllysine-residue (2-methylpropanoyl)transferase] S-(2-methylbutanoyl)dihydrolipoyllysine => (S)-2-Methylbutanoyl-CoA + Enzyme N6-(dihydrolipoyl)lysine. (S)-2-Methylbutanoyl-CoA + Enzyme N6-(dihydrolipoyl)lysine <=> CoA + [Dihydrolipoyllysine-residue (2-methylpropanoyl)transferase] S-(2-methylbutanoyl)dihydrolipoyllysine (R03174, EC 2.3.1.168). Catalysed by 2-oxoisovalerate dehydrogenase E2 component (dihydrolipoyl transacylase): Dbct.
(S)-2-Methylbutanoyl-CoA => 2-Methylbut-2-enoyl-CoA. (S)-2-Methylbutanoyl-CoA + Acceptor <=> 2-Methylbut-2-enoyl-CoA + Reduced acceptor (R03172, EC 1.3.8.1, 1.3.8.5, 1.3.8.7). Catalysed by butyryl-CoA dehydrogenase: Arc42 (113515048); acyl-CoA dehydrogenase: Mcad; short-chain 2-methylacyl-CoA dehydrogenase: Acade (113516587).
2-Methylbut-2-enoyl-CoA => (2S,3S)-3-Hydroxy-2-methylbutanoyl-CoA. (2S,3S)-3-Hydroxy-2-methylbutanoyl-CoA <=> 2-Methylbut-2-enoyl-CoA + H2O (R04204, EC 4.2.1.17). Catalysed by enoyl-CoA hydratase: Echs1 (113517980); enoyl-CoA hydratase / long-chain 3-hydroxyacyl-CoA dehydrogenase: Mtpalpha (113516862).
(2S,3S)-3-Hydroxy-2-methylbutanoyl-CoA <=> 2-Methylacetoacetyl-CoA. (2S,3S)-3-Hydroxy-2-methylbutanoyl-CoA + NAD+ <=> 2-Methylacetoacetyl-CoA + NADH + H+ (R04203, EC 1.1.1.178, 1.1.1.35). Catalysed by 3-hydroxyacyl-CoA dehydrogenase / 3-hydroxy-2-methylbutyryl-CoA dehydrogenase: scu (113518793), 113520360.
2-Methylacetoacetyl-CoA => Propanoyl-CoA + Acetyl-CoA. Propanoyl-CoA + Acetyl-CoA <=> CoA + 2-Methylacetoacetyl-CoA (R00927, EC 2.3.1.16). Catalysed by acetyl-CoA acyltransferase: Mtpbeta (113511107).
Acetyl-CoA <=> Acetoacetyl-CoA. 2 Acetyl-CoA <=> CoA + Acetoacetyl-CoA (R00238, EC 2.3.1.16, 2.3.1.9). Catalysed by acetyl-CoA C-acetyltransferase: Acat1 (113515869); acetyl-CoA acyltransferase: Mtpbeta.
Acetyl-CoA + Acetoacetyl-CoA => (S)-3-Hydroxy-3-methylglutaryl-CoA. (S)-3-Hydroxy-3-methylglutaryl-CoA + CoA <=> Acetyl-CoA + H2O + Acetoacetyl-CoA (R01978, EC 2.3.3.10). Catalysed by hydroxymethylglutaryl-CoA synthase: Hmg-s (113521602).
[Dihydrolipoyllysine-residue (2-methylpropanoyl)transferase] S-(2-methylpropanoyl)dihydrolipoyllysine => 2-Methylpropanoyl-CoA + Enzyme N6-(dihydrolipoyl)lysine. 2-Methylpropanoyl-CoA + Enzyme N6-(dihydrolipoyl)lysine <=> CoA + [Dihydrolipoyllysine-residue (2-methylpropanoyl)transferase] S-(2-methylpropanoyl)dihydrolipoyllysine (R02662, EC 2.3.1.168). Catalysed by 2-oxoisovalerate dehydrogenase E2 component (dihydrolipoyl transacylase): Dbct.
2-Methylpropanoyl-CoA => 2-Methylprop-2-enoyl-CoA. 2-Methylpropanoyl-CoA + Acceptor <=> 2-Methylprop-2-enoyl-CoA + Reduced acceptor (R02661, EC 1.3.8.1, 1.3.8.5, 1.3.8.7). Catalysed by butyryl-CoA dehydrogenase: Arc42; acyl-CoA dehydrogenase: Mcad; short-chain 2-methylacyl-CoA dehydrogenase: Acade.
2-Methylprop-2-enoyl-CoA => (S)-3-Hydroxyisobutyryl-CoA. 2-Methylprop-2-enoyl-CoA + H2O <=> (S)-3-Hydroxyisobutyryl-CoA (R04224, EC 4.2.1.17). Catalysed by enoyl-CoA hydratase: Echs1; enoyl-CoA hydratase / long-chain 3-hydroxyacyl-CoA dehydrogenase: Mtpalpha.
(S)-3-Hydroxyisobutyryl-CoA => (S)-3-Hydroxyisobutyrate. (S)-3-Hydroxyisobutyryl-CoA + H2O <=> CoA + (S)-3-Hydroxyisobutyrate (R05064, EC 3.1.2.4). Catalysed by 3-hydroxyisobutyryl-CoA hydrolase: Hibch (113517970).
(S)-3-Hydroxyisobutyrate <=> (S)-Methylmalonate semialdehyde. (S)-3-Hydroxyisobutyrate + NAD+ <=> (S)-Methylmalonate semialdehyde + NADH + H+ (R05066, EC 1.1.1.31). Catalysed by 3-hydroxyisobutyrate/3-hydroxypropionate dehydrogenase: hibadh (113520466).
(S)-Methylmalonate semialdehyde => Methylmalonate. (S)-Methylmalonate semialdehyde + NAD+ + H2O <=> Methylmalonate + NADH + H+ (R03869, EC 1.2.1.3). Catalysed by aldehyde dehydrogenase (NAD+): Aldh (113510344), Aldh-III (113521741); aldehyde dehydrogenase family 7 member A1: Aldh7A1 (113517218).
Methylmalonate => (R)-Methylmalonyl-CoA. Methylmalonate + CoA + ATP <=> (R)-Methylmalonyl-CoA + AMP + Diphosphate (R03383, EC 6.2.1.-). Catalysed by malonyl-CoA/methylmalonyl-CoA synthetase: Acsf3 (113511145).
3-Methylcrotonyl-CoA <=> 3-Hydroxyisovaleryl-CoA. 3-Hydroxyisovaleryl-CoA <=> 3-Methylcrotonyl-CoA + H2O (R04137, EC 4.2.1.17). Catalysed by enoyl-CoA hydratase: Echs1; enoyl-CoA hydratase / long-chain 3-hydroxyacyl-CoA dehydrogenase: Mtpalpha.
Acetoacetate <=> Acetoacetyl-CoA. Succinyl-CoA + Acetoacetate <=> Succinate + Acetoacetyl-CoA (R00410, EC 2.8.3.5). Catalysed by 3-oxoacid CoA-transferase: 128200604.
L-Valine <=> 3-Methyl-2-oxobutanoic acid. L-Valine + 2-Oxoglutarate <=> 3-Methyl-2-oxobutanoic acid + L-Glutamate (R01214, EC 2.6.1.42). Catalysed by branched-chain amino acid aminotransferase: Bcat.
(R)-3-Amino-2-methylpropanoate <=> 2-Methyl-3-oxopropanoate. (R)-3-Amino-2-methylpropanoate + Pyruvate <=> 2-Methyl-3-oxopropanoate + L-Alanine (R02050, EC 2.6.1.40). Catalysed by alanine-glyoxylate transaminase / (R)-3-amino-2-methylpropionate-pyruvate transaminase: 113521324.
2-Methyl-3-oxopropanoate => Propanoyl-CoA. 2-Methyl-3-oxopropanoate + CoA + NAD+ <=> Propanoyl-CoA + CO2 + NADH + H+ (R00922, EC 1.2.1.27). Catalysed by malonate-semialdehyde dehydrogenase (acetylating) / methylmalonate-semialdehyde dehydrogenase: 113512912.
L-Isoleucine <=> (S)-3-Methyl-2-oxopentanoic acid. L-Isoleucine + 2-Oxoglutarate <=> (S)-3-Methyl-2-oxopentanoic acid + L-Glutamate (R02199, EC 2.6.1.42). Catalysed by branched-chain amino acid aminotransferase: Bcat.
L-3-Aminoisobutanoate <=> (S)-Methylmalonate semialdehyde. L-3-Aminoisobutanoate + 2-Oxoglutarate <=> (S)-Methylmalonate semialdehyde + L-Glutamate (R04188, EC 2.6.1.22). Catalysed by 4-aminobutyrate aminotransferase / (S)-3-amino-2-methylpropionate transaminase: Gabat (113517603).

This pathway is Valine, leucine and isoleucine degradation - Galleria mellonella (greater wax moth).
KEGG pathway gmw00280
Class: Metabolism > Amino acid metabolism

## Modules complete in this genome
Leucine degradation, leucine => acetoacetate + acetyl-CoA (M00036)
